MapMan bin: Cell wall organisation > cellulose > cellulose synthase complex (CSC) > CSC assembly > regulatory protein (STELLO)
Species: Citrus clementina
Database: MapMan bin assignment (PLAZA 5.0)
Identifier: 21.1.1.2.1
Parent bin: Cell wall organisation > cellulose > cellulose synthase complex (CSC) > CSC assembly

Genes assigned to this bin (1):
- LOC18031759 (probable glycosyltransferase STELLO2)
